Pathway: Taurine and hypotaurine metabolism - Drosophila melanogaster (fruit fly)
KEGG pathway dme00430
Organism: Drosophila melanogaster (fruit fly) (Eukaryotes > Animals > Insects > Diptera)
Projected from a reference pathway through KEGG orthologs, so not all of it need apply to this organism.
Class: Metabolism > Metabolism of other amino acids

## Reactions
  L-Cysteine => 3-Sulfino-L-alanine. L-Cysteine + Oxygen <=> 3-Sulfino-L-alanine (R00893, EC 1.13.11.20). Catalysed by cysteine dioxygenase: CG5493 (Dmel_CG5493).
  L-Cysteate => Taurine. L-Cysteate <=> Taurine + CO2 (R01682, EC 4.1.1.15, 4.1.1.29). Catalysed by glutamate decarboxylase: Gad1 (Dmel_CG14994); sulfinoalanine decarboxylase / aspartate 1-decarboxylase: CG5618 (Dmel_CG5618), b (Dmel_CG7811).
  Taurine => 5-L-Glutamyl-taurine. (5-L-Glutamyl)-peptide + Taurine <=> Peptide + 5-L-Glutamyl-taurine (R01687, EC 2.3.2.2). Catalysed by gamma-glutamyltranspeptidase / glutathione hydrolase / leukotriene-C4 hydrolase: CG1492 (Dmel_CG1492), CG17636 (Dmel_CG17636), CG4829 (Dmel_CG4829), Ggt-1 (Dmel_CG6461).
  3-Sulfino-L-alanine => Hypotaurine. 3-Sulfino-L-alanine <=> Hypotaurine + CO2 (R02466, EC 4.1.1.15, 4.1.1.29). Catalysed by glutamate decarboxylase: Gad1; sulfinoalanine decarboxylase / aspartate 1-decarboxylase: CG5618, b.
  Cysteamine => Hypotaurine. Cysteamine + Oxygen <=> Hypotaurine (R02467, EC 1.13.11.19). Catalysed by cysteamine dioxygenase: CG7550 (Dmel_CG7550).

## Compounds on the reference map, across all species
Pyruvate; Acetyl-CoA; L-Glutamate; 2-Oxoglutarate; Acetate; L-Alanine; Acetaldehyde; Sulfite; L-Cysteine; Acetyl phosphate; Taurine; L-Cysteate; Hypotaurine; Sulfoacetaldehyde; 3-Sulfino-L-alanine; Cysteamine; Taurocyamine; N-Phosphotaurocyamine; Taurocholate; 2-Hydroxyethanesulfonate; 5-L-Glutamyl-taurine; Aminoacetaldehyde; Sulfoacetate; Sulfoacetyl-CoA

## Related pathways
  Cysteine and methionine metabolism; Glutathione metabolism; Pyruvate metabolism; Sulfur metabolism

## References
  Cook AM and Denger K. Dissimilation of the C2 sulfonates. Arch Microbiol 179:1-6 (2002) doi:10.1007/s00203-002-0497-0
  Laue H and Cook AM. Biochemical and molecular characterization of taurine:pyruvate aminotransferase from the anaerobe Bilophila wadsworthia. Eur J Biochem 267:6841-8 (2000) doi:10.1046/j.1432-1033.2000.01782.x
  Ruff J et al. Sulphoacetaldehyde acetyltransferase yields acetyl phosphate: purification from Alcaligenes defragrans and gene clusters in taurine degradation. Biochem J 369:275-85 (2003) doi:10.1042/BJ20021455
  Bruggemann C et al. Enzymes and genes of taurine and isethionate dissimilation in Paracoccus denitrificans. Microbiology 150:805-16 (2004) doi:10.1099/mic.0.26795-0
  Denger K et al. Sulfoacetate generated by Rhodopseudomonas palustris from taurine. Arch Microbiol 182:254-8 (2004) doi:10.1007/s00203-004-0678-0
  Denger K et al. Rhodococcus opacus expresses the xsc gene to utilize taurine as a carbon source or as a nitrogen source but not as a sulfur source. Microbiology 150:1859-67 (2004) doi:10.1099/mic.0.27077-0
  Styp von Rekowski K et al. Isethionate as a product from taurine during nitrogen-limited growth of Klebsiella oxytoca TauN1. Arch Microbiol 183:325-30 (2005) doi:10.1007/s00203-005-0776-7
  Jacobsen JG and Smith LH. Biochemistry and physiology of taurine and taurine derivatives. Physiol Rev 48:424-511 (1968) PMID:4297098
